Pentose and glucuronate interconversions in Bacteroides stercoris ERR2230162
Subsystem of AGORA2 Bacteroides stercoris ERR2230162, a genome-scale metabolic model of Bacteroides stercoris ERR2230162, version 2.01. It holds 10 reactions and 14 genes.

- D-ribulose 5-phosphate(2-) <-> D-Arabinose 5-phosphate in the cytosol. arabinose-5-phosphate isomerase (EC 5.3.1.13), encoded by ERR2230162.contigs.RAST.CDS.241.
- D-Altronate -> 2-Dehydro-3-deoxy-D-gluconate + H2O in the cytosol. altronate hydrolase (EC 4.2.1.7), no gene assigned.
- 2-Dehydro-3-deoxy-D-gluconate + ATP -> 2-Dehydro-3-deoxy-D-gluconate 6-phosphate + ADP + H+ in the cytosol. 2-dehydro-3-deoxygluconokinase (EC 2.7.1.178, 2.7.1.45), encoded by ERR2230162.contigs.RAST.CDS.508 or ERR2230162.contigs.RAST.CDS.558.
- D-glucuronate <-> D-Fructuronate in the cytosol. glucuronate isomerase (D-glucuronate) (EC 5.3.1.12), encoded by ERR2230162.contigs.RAST.CDS.1069.
- D-Mannonate + NAD+ <-> D-Fructuronate + H+ + NADH in the cytosol. Mannonate oxidoreductase (EC 1.1.1.57), encoded by ERR2230162.contigs.RAST.CDS.166 or ERR2230162.contigs.RAST.CDS.1361 or ERR2230162.contigs.RAST.CDS.3080 or ERR2230162.contigs.RAST.CDS.1357.
- D-Galacturonate <-> D-Tagaturonate in the cytosol. glucuronate isomerase (D-galacturonate) (EC 5.3.1.12), encoded by ERR2230162.contigs.RAST.CDS.1069.
- D-Altronate + NAD+ <-> H+ + NADH + D-Tagaturonate in the cytosol. tagaturonate reductase (EC 1.1.1.58), encoded by ERR2230162.contigs.RAST.CDS.1071.
- D-Mannonate -> 2-Dehydro-3-deoxy-D-gluconate + H2O in the cytosol. D-mannonate hydrolyase (EC 4.2.1.8), encoded by ERR2230162.contigs.RAST.CDS.1362 or ERR2230162.contigs.RAST.CDS.2221 or ERR2230162.contigs.RAST.CDS.245.
- ATP + L-xylulose <-> ADP + H+ + L-Xylulose 1-phosphate in the cytosol. Rhamnulokinase (EC 2.7.1.5), encoded by ERR2230162.contigs.RAST.CDS.3110.
- aldehydo-D-xylose <-> D-xylulose in the cytosol. xylose isomerase (EC 5.3.1.5), encoded by ERR2230162.contigs.RAST.CDS.1012.

Genes: ERR2230162.contigs.RAST.CDS.241, ERR2230162.contigs.RAST.CDS.508, ERR2230162.contigs.RAST.CDS.558, ERR2230162.contigs.RAST.CDS.1069, ERR2230162.contigs.RAST.CDS.166, ERR2230162.contigs.RAST.CDS.1361, ERR2230162.contigs.RAST.CDS.3080, ERR2230162.contigs.RAST.CDS.1357, ERR2230162.contigs.RAST.CDS.1362, ERR2230162.contigs.RAST.CDS.2221, ERR2230162.contigs.RAST.CDS.245, ERR2230162.contigs.RAST.CDS.3110, ERR2230162.contigs.RAST.CDS.1071, ERR2230162.contigs.RAST.CDS.1012